One subsystem of Path2Models BMID000000141145, a genome-scale metabolic model of Tetrahymena thermophila (strain SB210): 16 reactions and 21 genes.
The model assigns no subsystems; reactions are grouped by the KEGG pathway of their KEGG reaction, so a group may be only a fragment of its pathway. Arrows are two-way because the pipeline did not curate directions.

- 2 H2O + MNXM9313 ⇌ 2 D-mannopyranose + MNXM7900 in the intracellular. R05984_c (EC 3.2.1.114), encoded by TTHERM_00227830 or TTHERM_00230960 or TTHERM_00629960 or TTHERM_00629970 or TTHERM_00630020 or TTHERM_00630030.
- H2O + MNXM9288 ⇌ D-glucopyranose + MNXM9298 in the intracellular. MNXR16403_i (EC 3.2.1.106), encoded by TTHERM_00329690 or TTHERM_00636930.
- H2O + Dolichyl beta-D-glucosyl phosphate ⇌ H(+) + D-glucopyranose + Dolichyl phosphate in the intracellular. Dolichyl-beta-D-glucosyl-phosphate dolichylphosphohydrolase (EC 3.1.4.48), encoded by TTHERM_00047110.
- H(+) + GDP-alpha-D-mannose + Dolichyl phosphate ⇌ Dolichyl phosphate D-mannose + GDP(2-) in the intracellular. GDPmannose:dolichyl-phosphate O-beta-D-mannosyltransferase (EC 2.4.1.83), encoded by TTHERM_00794310 or TTHERM_00069210.
- GDP-alpha-D-mannose + MNXM9326 ⇌ GDP(2-) + (alpha-D-Mannosyl)4-beta-D-mannosyl-diacetylchitobiosyldiphosphodolichol in the intracellular. glycosyl transferase family 1 protein (EC 2.4.1.131), encoded by TTHERM_00666220.
- GDP(2-) + alpha-D-Mannosyl-beta-D-mannosyl-diacetylchitobiosyldiphosphodolichol ⇌ beta-D-Mannosyldiacetylchitobiosyldiphosphodolichol + GDP-alpha-D-mannose in the intracellular. GDPmannose:glycolipid 1,3-alpha-D-mannosyltransferase (EC 2.4.1.132), encoded by TTHERM_00335960.
- GDP(2-) + beta-D-Mannosyldiacetylchitobiosyldiphosphodolichol ⇌ N,N'-Diacetylchitobiosyldiphosphodolichol + GDP-alpha-D-mannose in the intracellular. GDPmannose:chitobiosyldiphosphodolichol beta-D-mannosyltransferase (EC 2.4.1.142), encoded by TTHERM_00954200.
- GDP-alpha-D-mannose + MNXM9296 ⇌ GDP(2-) + MNXM9326 in the intracellular. GDP-mannose:glycolipid 1,2-alpha-D-mannosyltransferase (EC 2.4.1.131), encoded by TTHERM_00666220.
- GDP(2-) + MNXM9296 ⇌ alpha-D-Mannosyl-beta-D-mannosyl-diacetylchitobiosyldiphosphodolichol + GDP-alpha-D-mannose in the intracellular. GDP-D-mannose:D-Man-alpha-(1->3)-D-Man-beta-(1->4)-D-GlcNAc-beta-(1->4)-D-GlcNAc-diphosphodolichol alpha-6-mannosyltransferase (EC 2.4.1.257), encoded by TTHERM_00335960.
- Dolichyl phosphate + MNXM9336 ⇌ (alpha-D-Mannosyl)8-beta-D-mannosyl-diacetylchitobiosyldiphosphodolichol + Dolichyl beta-D-glucosyl phosphate in the intracellular. R06262_c (EC 2.4.1.267), encoded by TTHERM_00500810.
- UDP + Dolichyl beta-D-glucosyl phosphate ⇌ UDP-D-glucose(2-) + Dolichyl phosphate in the intracellular. UDPglucose:dolichyl-phosphate beta-D-glucosyltransferase (EC 2.4.1.117), encoded by TTHERM_00047110.
- UDP-N-acetyl-alpha-D-glucosamine(2-) + Dolichyl phosphate ⇌ UMP(2-) + N-Acetyl-D-glucosaminyldiphosphodolichol in the intracellular. UDP-N-acetyl-D-glucosamine:dolichyl-phosphate N-acetyl-D-glucosamine phosphotransferase (EC 2.7.8.15), encoded by TTHERM_00070990.
- 2 H(+) + CDP + Dolichyl phosphate ⇌ CTP(3-) + Dolichol in the intracellular. CTP:dolichol O-phosphotransferase (EC 2.7.1.108), encoded by TTHERM_00684600.
- H2O + Dolichyl phosphate ⇌ phosphate + Dolichol in the intracellular. dolichyl-phosphate phosphohydrolase (EC 3.1.3.51), encoded by TTHERM_00684600.
- Dolichyl phosphate + MNXM9308 ⇌ Dolichyl beta-D-glucosyl phosphate + MNXM9258 in the intracellular. R06264_c (EC 2.4.1.-, 2.4.1.256), encoded by TTHERM_00316440.
- Dolichyl diphosphate + MNXM9288 ⇌ Protein asparagine + MNXM9308 in the intracellular. R05976_c (EC 2.4.99.18), encoded by TTHERM_00877020 or TTHERM_00043890 or TTHERM_00772030.

Subsystem: N-Glycan biosynthesis